RNA biosynthesis > RNA polymerase II-dependent transcription > transcription co-activation > TFIId complex > component TAF8
Malus domestica, MapMan bin assignment (PLAZA 5.0)

Identifier: 15.3.4.2.6
Parent bin: RNA biosynthesis > RNA polymerase II-dependent transcription > transcription co-activation > TFIId complex

Genes assigned to this bin (6):
MD04G1094100, MD05G1255100, MD09G1068300, MD10G1235200, MD12G1113700, MD17G1061200
